AGORA2 Micrococcus luteus RIT324w: Transport, extracellular
Organism: Micrococcus luteus RIT324w
114 reactions and 60 genes.
Reactions are grouped by the subsystem they have in other AGORA2 strains.

1. meso-2,6-Diaminoheptanedioate transport via proton symport, reversible (26DAPt2r)
   meso-2,6-Diaminoheptanedioate [extracellular] + H+ [extracellular] ⇌ meso-2,6-Diaminoheptanedioate [cytoplasm] + H+ [cytoplasm]

2. Acetoacetate Transport via Proton Symport (ACACt2)
   Acetoacetate [extracellular] + H+ [extracellular] ⇌ Acetoacetate [cytoplasm] + H+ [cytoplasm]
   Genes: Micrococcus_luteus_RIT324w__.RAST.CDS.2166

3. Adenosine Transport Cnt3 (ADNCNT3tc)
   Adenosine [extracellular] + H+ [extracellular] ⇌ Adenosine [cytoplasm] + H+ [cytoplasm]

4. L-alanyl-L-aspartate transport via ABC system (ALAASPabc)
   L-alanyl-L-aspartate [extracellular] + ATP [cytoplasm] + H2O [cytoplasm] → ADP [cytoplasm] + L-alanyl-L-aspartate [cytoplasm] + H+ [cytoplasm] + phosphate [cytoplasm]
   Genes: Micrococcus_luteus_RIT324w__.RAST.CDS.1780 or Micrococcus_luteus_RIT324w__.RAST.CDS.981 or Micrococcus_luteus_RIT324w__.RAST.CDS.109 or Micrococcus_luteus_RIT324w__.RAST.CDS.1778

5. L-alanyl-L-glutamine transport via ABC system (ALAGLNabc)
   L-alanyl-L-glutamine [extracellular] + ATP [cytoplasm] + H2O [cytoplasm] → ADP [cytoplasm] + L-alanyl-L-glutamine [cytoplasm] + H+ [cytoplasm] + phosphate [cytoplasm]
   Genes: Micrococcus_luteus_RIT324w__.RAST.CDS.1780 or Micrococcus_luteus_RIT324w__.RAST.CDS.981 or Micrococcus_luteus_RIT324w__.RAST.CDS.109 or Micrococcus_luteus_RIT324w__.RAST.CDS.1778

6. L-alanyl-L-glutamate transport via ABC system (ALAGLUabc)
   L-alanyl-L-glutamate [extracellular] + ATP [cytoplasm] + H2O [cytoplasm] → ADP [cytoplasm] + L-alanyl-L-glutamate [cytoplasm] + H+ [cytoplasm] + phosphate [cytoplasm]
   Genes: Micrococcus_luteus_RIT324w__.RAST.CDS.1780 or Micrococcus_luteus_RIT324w__.RAST.CDS.981 or Micrococcus_luteus_RIT324w__.RAST.CDS.109 or Micrococcus_luteus_RIT324w__.RAST.CDS.1778

7. L-alanylglycine transport via ABC system (ALAGLYabc)
   L-alanylglycine [extracellular] + ATP [cytoplasm] + H2O [cytoplasm] → ADP [cytoplasm] + L-alanylglycine [cytoplasm] + H+ [cytoplasm] + phosphate [cytoplasm]
   Genes: Micrococcus_luteus_RIT324w__.RAST.CDS.1780 or Micrococcus_luteus_RIT324w__.RAST.CDS.981 or Micrococcus_luteus_RIT324w__.RAST.CDS.109 or Micrococcus_luteus_RIT324w__.RAST.CDS.1778

8. L-alanyl-L-histidine transport via ABC system (ALAHISabc)
   L-alanyl-L-histidine [extracellular] + ATP [cytoplasm] + H2O [cytoplasm] → ADP [cytoplasm] + L-alanyl-L-histidine [cytoplasm] + H+ [cytoplasm] + phosphate [cytoplasm]
   Genes: Micrococcus_luteus_RIT324w__.RAST.CDS.1780 or Micrococcus_luteus_RIT324w__.RAST.CDS.981 or Micrococcus_luteus_RIT324w__.RAST.CDS.109 or Micrococcus_luteus_RIT324w__.RAST.CDS.1778

9. L-alanyl-L-leucine transport via ABC system (ALALEUabc)
   L-alanyl-L-leucine [extracellular] + ATP [cytoplasm] + H2O [cytoplasm] → ADP [cytoplasm] + L-alanyl-L-leucine [cytoplasm] + H+ [cytoplasm] + phosphate [cytoplasm]
   Genes: Micrococcus_luteus_RIT324w__.RAST.CDS.1780 or Micrococcus_luteus_RIT324w__.RAST.CDS.981 or Micrococcus_luteus_RIT324w__.RAST.CDS.109 or Micrococcus_luteus_RIT324w__.RAST.CDS.1778

10. L-alanyl-L-threonine transport via ABC system (ALATHRabc)
   L-alanyl-L-threonine [extracellular] + ATP [cytoplasm] + H2O [cytoplasm] → ADP [cytoplasm] + L-alanyl-L-threonine [cytoplasm] + H+ [cytoplasm] + phosphate [cytoplasm]
   Genes: Micrococcus_luteus_RIT324w__.RAST.CDS.1780 or Micrococcus_luteus_RIT324w__.RAST.CDS.981 or Micrococcus_luteus_RIT324w__.RAST.CDS.109 or Micrococcus_luteus_RIT324w__.RAST.CDS.1778

11. L-Alanine Reversible Transport via Proton Symport (ALAt2r)
   L-alanine [extracellular] + H+ [extracellular] ⇌ L-alanine [cytoplasm] + H+ [cytoplasm]

12. Alanine-Sodium symporter (ALAt4r)
   L-alanine [extracellular] + Sodium [extracellular] ⇌ L-alanine [cytoplasm] + Sodium [cytoplasm]
   Genes: Micrococcus_luteus_RIT324w__.RAST.CDS.1265 or Micrococcus_luteus_RIT324w__.RAST.CDS.1226

13. L-arabinose transport via ABC system (ARB_Dabc)
   D-Arabinose [extracellular] + ATP [cytoplasm] + H2O [cytoplasm] → ADP [cytoplasm] + D-Arabinose [cytoplasm] + H+ [cytoplasm] + phosphate [cytoplasm]

14. L-asparagine reversible transport via proton symport (ASNt2r)
   L-asparagine [extracellular] + H+ [extracellular] ⇌ L-asparagine [cytoplasm] + H+ [cytoplasm]

15. Biotin transport via ABC system (BTNabc)
   ATP [cytoplasm] + Biotin [extracellular] + H2O [cytoplasm] → ADP [cytoplasm] + Biotin [cytoplasm] + H+ [cytoplasm] + phosphate [cytoplasm]
   Genes: Micrococcus_luteus_RIT324w__.RAST.CDS.376

16. butanesulfonate transport via ABC system (BUTSO3abc)
   ATP [cytoplasm] + butanesulfonate [extracellular] + H2O [cytoplasm] → ADP [cytoplasm] + butanesulfonate [cytoplasm] + H+ [cytoplasm] + phosphate [cytoplasm]
   Genes: Micrococcus_luteus_RIT324w__.RAST.CDS.2092 and Micrococcus_luteus_RIT324w__.RAST.CDS.2091 and Micrococcus_luteus_RIT324w__.RAST.CDS.2090

17. Butyrate Transport via Proton Symport, Reversible (BUTt2r)
   Butyrate [extracellular] + H+ [extracellular] ⇌ Butyrate [cytoplasm] + H+ [cytoplasm]
   Genes: Micrococcus_luteus_RIT324w__.RAST.CDS.2166

18. Calcium transport via proton antiport, irreversible (CAt4i)
   calcium(2+) [extracellular] + H+ [cytoplasm] → calcium(2+) [cytoplasm] + H+ [extracellular]

19. cadmium transport out via ABC system (CD2abc1), EC 3.6.3.3, 3.6.3.46
   ATP [cytoplasm] + Cadmium [cytoplasm] + H2O [cytoplasm] → ADP [cytoplasm] + Cadmium [extracellular] + H+ [cytoplasm] + phosphate [cytoplasm]
   Genes: Micrococcus_luteus_RIT324w__.RAST.CDS.2332 or Micrococcus_luteus_RIT324w__.RAST.CDS.9 or Micrococcus_luteus_RIT324w__.RAST.CDS.125 or Micrococcus_luteus_RIT324w__.RAST.CDS.371 or Micrococcus_luteus_RIT324w__.RAST.CDS.882 or Micrococcus_luteus_RIT324w__.RAST.CDS.2474 or Micrococcus_luteus_RIT324w__.RAST.CDS.1942

20. cadmium transport out via antiport, reversible (CD2t6r)
   Cadmium [cytoplasm] + H+ [extracellular] + potassium [extracellular] ⇌ Cadmium [extracellular] + H+ [cytoplasm] + potassium [cytoplasm]
   Genes: Micrococcus_luteus_RIT324w__.RAST.CDS.365 or Micrococcus_luteus_RIT324w__.RAST.CDS.2266 or Micrococcus_luteus_RIT324w__.RAST.CDS.878

21. potassium transport via uniport reversible (facilitated diffusion) (Kt1r)
   potassium [extracellular] ⇌ potassium [cytoplasm]

22. potassium proton antiporter irreversible (Kt3)
   H+ [extracellular] + potassium [cytoplasm] → H+ [cytoplasm] + potassium [extracellular]
   Genes: Micrococcus_luteus_RIT324w__.RAST.CDS.2155 or Micrococcus_luteus_RIT324w__.RAST.CDS.1424 or Micrococcus_luteus_RIT324w__.RAST.CDS.543 or Micrococcus_luteus_RIT324w__.RAST.CDS.2156 or Micrococcus_luteus_RIT324w__.RAST.CDS.542 or Micrococcus_luteus_RIT324w__.RAST.CDS.1425

23. Zinc transport out via antiport (ZN2t4)
   H+ [extracellular] + potassium [extracellular] + Zinc [cytoplasm] ⇌ H+ [cytoplasm] + potassium [cytoplasm] + Zinc [extracellular]
   Genes: Micrococcus_luteus_RIT324w__.RAST.CDS.365 or Micrococcus_luteus_RIT324w__.RAST.CDS.2266 or Micrococcus_luteus_RIT324w__.RAST.CDS.878

24. zinc transport via ABC system (ZNabc), EC 3.6.3.5
   ATP [cytoplasm] + H2O [cytoplasm] + Zinc [extracellular] → ADP [cytoplasm] + H+ [cytoplasm] + phosphate [cytoplasm] + Zinc [cytoplasm]
   Genes: Micrococcus_luteus_RIT324w__.RAST.CDS.415 and Micrococcus_luteus_RIT324w__.RAST.CDS.414 and Micrococcus_luteus_RIT324w__.RAST.CDS.416

25. L-cysteinylglycine transport via ABC system (CGLYabc)
   ATP [cytoplasm] + L-cysteinylglycine [extracellular] + H2O [cytoplasm] → ADP [cytoplasm] + L-cysteinylglycine [cytoplasm] + H+ [cytoplasm] + phosphate [cytoplasm]
   Genes: Micrococcus_luteus_RIT324w__.RAST.CDS.1780 or Micrococcus_luteus_RIT324w__.RAST.CDS.981 or Micrococcus_luteus_RIT324w__.RAST.CDS.109 or Micrococcus_luteus_RIT324w__.RAST.CDS.1778

26. choline transport via proton symport, reversible (CHLt2r)
   Choline [extracellular] + H+ [extracellular] ⇌ Choline [cytoplasm] + H+ [cytoplasm]
   Genes: Micrococcus_luteus_RIT324w__.RAST.CDS.1957 or Micrococcus_luteus_RIT324w__.RAST.CDS.2305

27. CO2 Transporter via Diffusion (CO2t)
   CO2 [extracellular] ⇌ CO2 [cytoplasm]

28. cobalt transport in/out via permease (no H+) (COBALTt5)
   Co2+ [cytoplasm] ⇌ Co2+ [extracellular]
   Genes: Micrococcus_luteus_RIT324w__.RAST.CDS.1965

29. L-cysteine reversible transport via proton symport (CYSt2r)
   L-cysteine [extracellular] + H+ [extracellular] ⇌ L-cysteine [cytoplasm] + H+ [cytoplasm]

30. ethanesulfonate transport via ABC system (ETHSO3abc)
   ATP [cytoplasm] + ethanesulfonate [extracellular] + H2O [cytoplasm] → ADP [cytoplasm] + ethanesulfonate [cytoplasm] + H+ [cytoplasm] + phosphate [cytoplasm]
   Genes: Micrococcus_luteus_RIT324w__.RAST.CDS.2091 and Micrococcus_luteus_RIT324w__.RAST.CDS.2092 and Micrococcus_luteus_RIT324w__.RAST.CDS.2090

31. iron (II) transport via ABC system (FE2abc)
   ATP [cytoplasm] + Fe2+ [extracellular] + H2O [cytoplasm] → ADP [cytoplasm] + Fe2+ [cytoplasm] + H+ [cytoplasm] + phosphate [cytoplasm]

32. iron (III) transport via ABC system (FE3abc), EC 3.6.3.30
   ATP [cytoplasm] + Fe3+ [extracellular] + H2O [cytoplasm] → ADP [cytoplasm] + Fe3+ [cytoplasm] + H+ [cytoplasm] + phosphate [cytoplasm]

33. formate transport in via proton symport (FORt2r)
   Formate [extracellular] + H+ [extracellular] ⇌ Formate [cytoplasm] + H+ [cytoplasm]
   Genes: Micrococcus_luteus_RIT324w__.RAST.CDS.1737

34. D-fructose transport in via proton symport reversible (FRUt2r)
   D-Fructose [extracellular] + H+ [extracellular] ⇌ D-Fructose [cytoplasm] + H+ [cytoplasm]

35. Glycoaldehydye reversible transport (GCALDt)
   glycolaldehyde [extracellular] ⇌ glycolaldehyde [cytoplasm]

36. D-glucose transport via ABC system (GLCabc), EC 3.6.3.17
   ATP [cytoplasm] + D-glucose [extracellular] + H2O [cytoplasm] → ADP [cytoplasm] + D-glucose [cytoplasm] + H+ [cytoplasm] + phosphate [cytoplasm]

37. D-glucose transport in via proton symport (GLCt2)
   D-glucose [extracellular] + H+ [extracellular] → D-glucose [cytoplasm] + H+ [cytoplasm]
   Genes: Micrococcus_luteus_RIT324w__.RAST.CDS.1758

38. L-glutamate transport via proton symport, reversible (GLUt2r)
   L-glutamate [extracellular] + H+ [extracellular] ⇌ L-glutamate [cytoplasm] + H+ [cytoplasm]
   Genes: Micrococcus_luteus_RIT324w__.RAST.CDS.2306

39. Glycyl-L-asparagine transport via ABC system (GLYASNabc)
   ATP [cytoplasm] + Glycyl-L-asparagine [extracellular] + H2O [cytoplasm] → ADP [cytoplasm] + Glycyl-L-asparagine [cytoplasm] + H+ [cytoplasm] + phosphate [cytoplasm]
   Genes: Micrococcus_luteus_RIT324w__.RAST.CDS.1780 or Micrococcus_luteus_RIT324w__.RAST.CDS.981 or Micrococcus_luteus_RIT324w__.RAST.CDS.109 or Micrococcus_luteus_RIT324w__.RAST.CDS.1778

40. Glycyl-L-aspartate transport via ABC system (GLYASPabc)
   ATP [cytoplasm] + Glycyl-L-aspartate [extracellular] + H2O [cytoplasm] → ADP [cytoplasm] + Glycyl-L-aspartate [cytoplasm] + H+ [cytoplasm] + phosphate [cytoplasm]
   Genes: Micrococcus_luteus_RIT324w__.RAST.CDS.1780 or Micrococcus_luteus_RIT324w__.RAST.CDS.981 or Micrococcus_luteus_RIT324w__.RAST.CDS.109 or Micrococcus_luteus_RIT324w__.RAST.CDS.1778

41. Glycine betaine transport via ABC system (GLYBabc)
   ATP [cytoplasm] + glycine betaine [extracellular] + H2O [cytoplasm] → ADP [cytoplasm] + glycine betaine [cytoplasm] + H+ [cytoplasm] + phosphate [cytoplasm]
   Genes: Micrococcus_luteus_RIT324w__.RAST.CDS.1761

42. Gly-Cys ABC transporter (GLYCYSabc)
   ATP [cytoplasm] + Gly-Cys [extracellular] + H2O [cytoplasm] → ADP [cytoplasm] + Gly-Cys [cytoplasm] + H+ [cytoplasm] + phosphate [cytoplasm]
   Genes: Micrococcus_luteus_RIT324w__.RAST.CDS.1780 or Micrococcus_luteus_RIT324w__.RAST.CDS.981 or Micrococcus_luteus_RIT324w__.RAST.CDS.109 or Micrococcus_luteus_RIT324w__.RAST.CDS.1778

43. Glycerol Transport via Channel (GLYCt)
   Glycerol [cytoplasm] ⇌ Glycerol [extracellular]
   Genes: Micrococcus_luteus_RIT324w__.RAST.CDS.1241

44. Glycyl-L-glutamine transport via ABC system (GLYGLNabc)
   ATP [cytoplasm] + Glycyl-L-glutamine [extracellular] + H2O [cytoplasm] → ADP [cytoplasm] + Glycyl-L-glutamine [cytoplasm] + H+ [cytoplasm] + phosphate [cytoplasm]
   Genes: Micrococcus_luteus_RIT324w__.RAST.CDS.1780 or Micrococcus_luteus_RIT324w__.RAST.CDS.981 or Micrococcus_luteus_RIT324w__.RAST.CDS.109 or Micrococcus_luteus_RIT324w__.RAST.CDS.1778

45. Glycyl-L-glutamate transport via ABC system (GLYGLUabc)
   ATP [cytoplasm] + Glycyl-L-glutamate [extracellular] + H2O [cytoplasm] → ADP [cytoplasm] + Glycyl-L-glutamate [cytoplasm] + H+ [cytoplasm] + phosphate [cytoplasm]
   Genes: Micrococcus_luteus_RIT324w__.RAST.CDS.1780 or Micrococcus_luteus_RIT324w__.RAST.CDS.981 or Micrococcus_luteus_RIT324w__.RAST.CDS.109 or Micrococcus_luteus_RIT324w__.RAST.CDS.1778

46. Transport of Glycylleucine by the Apical Pept1 Amino Acid Transporters (GLYLEUPEPT1tc)
   Glycylleucine [extracellular] + H+ [extracellular] → Glycylleucine [cytoplasm] + H+ [cytoplasm]
   Genes: Micrococcus_luteus_RIT324w__.RAST.CDS.1780 or Micrococcus_luteus_RIT324w__.RAST.CDS.981 or Micrococcus_luteus_RIT324w__.RAST.CDS.109 or Micrococcus_luteus_RIT324w__.RAST.CDS.1778

47. Glycyl-L-methionine transport via ABC system (GLYMETabc)
   ATP [cytoplasm] + Glycyl-L-methionine [extracellular] + H2O [cytoplasm] → ADP [cytoplasm] + Glycyl-L-methionine [cytoplasm] + H+ [cytoplasm] + phosphate [cytoplasm]
   Genes: Micrococcus_luteus_RIT324w__.RAST.CDS.1780 or Micrococcus_luteus_RIT324w__.RAST.CDS.981 or Micrococcus_luteus_RIT324w__.RAST.CDS.109 or Micrococcus_luteus_RIT324w__.RAST.CDS.1778

48. Glycyl-L-phenylalanine transport via ABC system (GLYPHEabc)
   ATP [cytoplasm] + Glycylphenylalanine [extracellular] + H2O [cytoplasm] → ADP [cytoplasm] + Glycylphenylalanine [cytoplasm] + H+ [cytoplasm] + phosphate [cytoplasm]
   Genes: Micrococcus_luteus_RIT324w__.RAST.CDS.1780 or Micrococcus_luteus_RIT324w__.RAST.CDS.981 or Micrococcus_luteus_RIT324w__.RAST.CDS.109 or Micrococcus_luteus_RIT324w__.RAST.CDS.1778

49. Glycyl-L-proline transport via ABC system (GLYPROabc)
   ATP [cytoplasm] + Glycylproline [extracellular] + H2O [cytoplasm] → ADP [cytoplasm] + Glycylproline [cytoplasm] + H+ [cytoplasm] + phosphate [cytoplasm]
   Genes: Micrococcus_luteus_RIT324w__.RAST.CDS.1780 or Micrococcus_luteus_RIT324w__.RAST.CDS.981 or Micrococcus_luteus_RIT324w__.RAST.CDS.109 or Micrococcus_luteus_RIT324w__.RAST.CDS.1778

50. Glycyl-L-tyrosine transport via ABC system (GLYTYRabc)
   ATP [cytoplasm] + Glycyl-L-tyrosine [extracellular] + H2O [cytoplasm] → ADP [cytoplasm] + Glycyl-L-tyrosine [cytoplasm] + H+ [cytoplasm] + phosphate [cytoplasm]
   Genes: Micrococcus_luteus_RIT324w__.RAST.CDS.1780 or Micrococcus_luteus_RIT324w__.RAST.CDS.981 or Micrococcus_luteus_RIT324w__.RAST.CDS.109 or Micrococcus_luteus_RIT324w__.RAST.CDS.1778

51. H2O Transport via Diffusion (H2Ot)
   H2O [extracellular] ⇌ H2O [cytoplasm]

52. h2s transport (diffusion) (H2St)
   Hydrogen sulfide [extracellular] ⇌ Hydrogen sulfide [cytoplasm]

53. Heme transport via ABC system (HEMEti), EC 3.6.3.41
   ATP [cytoplasm] + H2O [cytoplasm] + Protoheme [extracellular] → ADP [cytoplasm] + H+ [cytoplasm] + Protoheme [cytoplasm] + phosphate [cytoplasm]

54. hexanesulfonate transport via ABC system (HEXSabc)
   ATP [cytoplasm] + H2O [cytoplasm] + hexanesulfonate [extracellular] → ADP [cytoplasm] + H+ [cytoplasm] + hexanesulfonate [cytoplasm] + phosphate [cytoplasm]
   Genes: Micrococcus_luteus_RIT324w__.RAST.CDS.2092 and Micrococcus_luteus_RIT324w__.RAST.CDS.2091 and Micrococcus_luteus_RIT324w__.RAST.CDS.2090

55. Mercury (Hg+2) ABC transporter (HG2abc)
   ATP [cytoplasm] + H2O [cytoplasm] + Hg2+ [cytoplasm] → ADP [cytoplasm] + H+ [cytoplasm] + Hg2+ [extracellular] + phosphate [cytoplasm]
   Genes: Micrococcus_luteus_RIT324w__.RAST.CDS.882 or Micrococcus_luteus_RIT324w__.RAST.CDS.2474 or Micrococcus_luteus_RIT324w__.RAST.CDS.1942 or Micrococcus_luteus_RIT324w__.RAST.CDS.2332 or Micrococcus_luteus_RIT324w__.RAST.CDS.9 or Micrococcus_luteus_RIT324w__.RAST.CDS.125 or Micrococcus_luteus_RIT324w__.RAST.CDS.371

56. Hypoxanthine Transport (HYXNt)
   Hypoxanthine [extracellular] ⇌ Hypoxanthine [cytoplasm]
   Genes: Micrococcus_luteus_RIT324w__.RAST.CDS.1925

57. L-isoleucine reversible transport via proton symport (ILEt2r)
   H+ [extracellular] + L-isoleucine [extracellular] ⇌ H+ [cytoplasm] + L-isoleucine [cytoplasm]
   Genes: Micrococcus_luteus_RIT324w__.RAST.CDS.646

58. inosine transport in via proton symport, irreversible (INSt2i)
   H+ [extracellular] + Inosine [extracellular] → H+ [cytoplasm] + Inosine [cytoplasm]

59. isethionate transport via ABC system (ISETACabc)
   ATP [cytoplasm] + H2O [cytoplasm] + Isethionic acid [extracellular] → ADP [cytoplasm] + H+ [cytoplasm] + Isethionic acid [cytoplasm] + phosphate [cytoplasm]
   Genes: Micrococcus_luteus_RIT324w__.RAST.CDS.2090 and Micrococcus_luteus_RIT324w__.RAST.CDS.2092 and Micrococcus_luteus_RIT324w__.RAST.CDS.2091

60. L-cysteate transport via ABC system (LCYSTabc)
   L-cysteate(1-) [extracellular] + ATP [cytoplasm] + H2O [cytoplasm] → L-cysteate(1-) [cytoplasm] + ADP [cytoplasm] + H+ [cytoplasm] + phosphate [cytoplasm]
   Genes: Micrococcus_luteus_RIT324w__.RAST.CDS.2092 and Micrococcus_luteus_RIT324w__.RAST.CDS.2091 and Micrococcus_luteus_RIT324w__.RAST.CDS.2090

61. L-leucine reversible transport via proton symport (LEUt2r)
   H+ [extracellular] + L-leucine [extracellular] ⇌ H+ [cytoplasm] + L-leucine [cytoplasm]
   Genes: Micrococcus_luteus_RIT324w__.RAST.CDS.646

62. L-Lactate Reversible Transport via Proton Symport (L_LACt2r)
   H+ [extracellular] + L-lactate [extracellular] ⇌ H+ [cytoplasm] + L-lactate [cytoplasm]
   Genes: Micrococcus_luteus_RIT324w__.RAST.CDS.269

63. maltohexaose transport via ABC system (MALTHXabc)
   ATP [cytoplasm] + H2O [cytoplasm] + Maltohexaose [extracellular] → ADP [cytoplasm] + H+ [cytoplasm] + Maltohexaose [cytoplasm] + phosphate [cytoplasm]
   Genes: Micrococcus_luteus_RIT324w__.RAST.CDS.864 or Micrococcus_luteus_RIT324w__.RAST.CDS.862

64. Maltotriose transport via ABC system (MALTTRabc), EC 3.6.3
   ATP [cytoplasm] + H2O [cytoplasm] + maltotriose [extracellular] → ADP [cytoplasm] + H+ [cytoplasm] + maltotriose [cytoplasm] + phosphate [cytoplasm]
   Genes: Micrococcus_luteus_RIT324w__.RAST.CDS.864 and unknown genes and Micrococcus_luteus_RIT324w__.RAST.CDS.862

65. maltose transport via ABC system (MALTabc), EC 3.6.3.19
   ATP [cytoplasm] + H2O [cytoplasm] + Maltose [extracellular] → ADP [cytoplasm] + H+ [cytoplasm] + Maltose [cytoplasm] + phosphate [cytoplasm]
   Genes: Micrococcus_luteus_RIT324w__.RAST.CDS.862 or unknown genes and Micrococcus_luteus_RIT324w__.RAST.CDS.864)

66. L-methionyl-L-alanine transport via ABC system (METALAabc)
   ATP [cytoplasm] + H2O [cytoplasm] + L-methionyl-L-alanine [extracellular] → ADP [cytoplasm] + H+ [cytoplasm] + L-methionyl-L-alanine [cytoplasm] + phosphate [cytoplasm]
   Genes: Micrococcus_luteus_RIT324w__.RAST.CDS.1780 or Micrococcus_luteus_RIT324w__.RAST.CDS.981 or Micrococcus_luteus_RIT324w__.RAST.CDS.109 or Micrococcus_luteus_RIT324w__.RAST.CDS.1778

67. D-methionine transport via ABC system (METDabc)
   ATP [cytoplasm] + H2O [cytoplasm] + D-Methionine [extracellular] → ADP [cytoplasm] + H+ [cytoplasm] + D-Methionine [cytoplasm] + phosphate [cytoplasm]
   Genes: Micrococcus_luteus_RIT324w__.RAST.CDS.163 and unknown gene and Micrococcus_luteus_RIT324w__.RAST.CDS.165

68. L-methionine S-oxide transport via ABC system (METSOX1abc)
   ATP [cytoplasm] + H2O [cytoplasm] + L-Methionine Sulfoxide [extracellular] → ADP [cytoplasm] + H+ [cytoplasm] + L-Methionine Sulfoxide [cytoplasm] + phosphate [cytoplasm]
   Genes: Micrococcus_luteus_RIT324w__.RAST.CDS.165 and unknown gene and Micrococcus_luteus_RIT324w__.RAST.CDS.163

69. L-methionine R-oxide transport via ABC system (METSOX2abc)
   ATP [cytoplasm] + H2O [cytoplasm] + L-methionine-R-sulfoxide [extracellular] → ADP [cytoplasm] + H+ [cytoplasm] + L-methionine-R-sulfoxide [cytoplasm] + phosphate [cytoplasm]
   Genes: Micrococcus_luteus_RIT324w__.RAST.CDS.165 and Micrococcus_luteus_RIT324w__.RAST.CDS.163 and unknown gene

70. L-methionine transport via ABC system (METabc)
   ATP [cytoplasm] + H2O [cytoplasm] + L-methionine [extracellular] → ADP [cytoplasm] + H+ [cytoplasm] + L-methionine [cytoplasm] + phosphate [cytoplasm]
   Genes: Micrococcus_luteus_RIT324w__.RAST.CDS.165 and unknown gene and Micrococcus_luteus_RIT324w__.RAST.CDS.163

71. Menaquinone secretion (menaquinone 7) (MK7te)
   Menaquinone 7 [extracellular] → Menaquinone 7 [cytoplasm]

72. manganese transport in via proton symport (MNt2)
   H+ [extracellular] + Mn2+ [extracellular] → H+ [cytoplasm] + Mn2+ [cytoplasm]
   Genes: Micrococcus_luteus_RIT324w__.RAST.CDS.2256

73. MOPS transport via ABC system (MOPSabc)
   ATP [cytoplasm] + H2O [cytoplasm] + 3-(n-Morpholino)Propanesulfonic Acid [extracellular] → ADP [cytoplasm] + H+ [cytoplasm] + 3-(n-Morpholino)Propanesulfonic Acid [cytoplasm] + phosphate [cytoplasm]
   Genes: Micrococcus_luteus_RIT324w__.RAST.CDS.2090 and Micrococcus_luteus_RIT324w__.RAST.CDS.2091 and Micrococcus_luteus_RIT324w__.RAST.CDS.2092

74. methanesulfonate transport via ABC system (periplasm) (MSO3abc)
   ATP [cytoplasm] + H2O [cytoplasm] + methanesulfonate [extracellular] → ADP [cytoplasm] + H+ [cytoplasm] + methanesulfonate [cytoplasm] + phosphate [cytoplasm]
   Genes: Micrococcus_luteus_RIT324w__.RAST.CDS.2091 and Micrococcus_luteus_RIT324w__.RAST.CDS.2092 and Micrococcus_luteus_RIT324w__.RAST.CDS.2090

75. Sodium Proton Antiporter (H:Na Is 1:1) (NAt3_1)
   H+ [extracellular] + Sodium [cytoplasm] ⇌ H+ [cytoplasm] + Sodium [extracellular]
   Genes: unknown gene and Micrococcus_luteus_RIT324w__.RAST.CDS.397

76. Transport of Ammonium ion (NH4tb), EC 3.2.1.18
   Ammonium [extracellular] ⇌ Ammonium [cytoplasm]

77. O2 transport in via diffusion (O2t5i)
   O2 [extracellular] → O2 [cytoplasm]

78. Octadecanoate transport via proton symport (OCDCAt2)
   H+ [extracellular] + octadecanoate (n-C18:0) [extracellular] → H+ [cytoplasm] + octadecanoate (n-C18:0) [cytoplasm]

79. Fatty Acid Transport via Diffusion (OCDCAtr)
   octadecanoate (n-C18:0) [extracellular] ⇌ octadecanoate (n-C18:0) [cytoplasm]

80. Oxalate secretion by diffusion (OXAte)
   oxalate(2-) [cytoplasm] → oxalate(2-) [extracellular]

81. Lead (Pb+2) ABC transporter (PBt)
   ATP [cytoplasm] + H2O [cytoplasm] + Lead [cytoplasm] → ADP [cytoplasm] + H+ [cytoplasm] + Lead [extracellular] + phosphate [cytoplasm]
   Genes: Micrococcus_luteus_RIT324w__.RAST.CDS.882 or Micrococcus_luteus_RIT324w__.RAST.CDS.1942 or Micrococcus_luteus_RIT324w__.RAST.CDS.2474 or Micrococcus_luteus_RIT324w__.RAST.CDS.9 or Micrococcus_luteus_RIT324w__.RAST.CDS.2332 or Micrococcus_luteus_RIT324w__.RAST.CDS.125 or Micrococcus_luteus_RIT324w__.RAST.CDS.371

82. phosphate transport via ABC system (PIabc), EC 3.6.3.27
   ATP [cytoplasm] + H2O [cytoplasm] + phosphate [extracellular] → ADP [cytoplasm] + H+ [cytoplasm] + 2 phosphate [cytoplasm]
   Genes: Micrococcus_luteus_RIT324w__.RAST.CDS.972 and Micrococcus_luteus_RIT324w__.RAST.CDS.970 and Micrococcus_luteus_RIT324w__.RAST.CDS.969 and Micrococcus_luteus_RIT324w__.RAST.CDS.971

83. Transport of Orthophosphate (PIt6b), EC 3.2.1.18
   H+ [extracellular] + phosphate [extracellular] ⇌ H+ [cytoplasm] + phosphate [cytoplasm]
   Genes: Micrococcus_luteus_RIT324w__.RAST.CDS.973

84. Propionate transport via proton symport reversible (PPAt2r)
   H+ [cytoplasm] + Propionate [cytoplasm] ⇌ H+ [extracellular] + Propionate [extracellular]

85. Diphosphate export via proton symport (PPIt2e)
   H+ [cytoplasm] + Diphosphate [cytoplasm] → H+ [extracellular] + Diphosphate [extracellular]
   Genes: Micrococcus_luteus_RIT324w__.RAST.CDS.973

86. Transport of Proline via Pat4 (PROPAT4te)
   L-proline [extracellular] ⇌ L-proline [cytoplasm]
   Genes: Micrococcus_luteus_RIT324w__.RAST.CDS.1896

87. L-proline transport via ABC system (PROabc)
   ATP [cytoplasm] + H2O [cytoplasm] + L-proline [extracellular] → ADP [cytoplasm] + H+ [cytoplasm] + phosphate [cytoplasm] + L-proline [cytoplasm]
   Genes: Micrococcus_luteus_RIT324w__.RAST.CDS.1761

88. L proline transport in via proton symport (PROt2)
   H+ [extracellular] + L-proline [extracellular] → H+ [cytoplasm] + L-proline [cytoplasm]
   Genes: Micrococcus_luteus_RIT324w__.RAST.CDS.1896

89. Transport of Pyruvate Reversible via Proton Symport (PYRt2r)
   H+ [extracellular] + Pyruvate [extracellular] ⇌ H+ [cytoplasm] + Pyruvate [cytoplasm]

90. salicin transport via PEP:Pyr PTS (SALCpts)
   Phosphoenolpyruvate [cytoplasm] + Salicin [extracellular] → Pyruvate [cytoplasm] + Salicin 6-phosphate [cytoplasm]

91. L-serine reversible transport via proton symport (SERt2r)
   H+ [extracellular] + L-serine [extracellular] ⇌ H+ [cytoplasm] + L-serine [cytoplasm]

92. sulfate transport in via proton symport (SO4t2)
   H+ [extracellular] + sulfate [extracellular] ⇌ H+ [cytoplasm] + sulfate [cytoplasm]
   Genes: Micrococcus_luteus_RIT324w__.RAST.CDS.2272

93. spermidine transport via ABC system (SPMDabc), EC 3.6.3.31
   ATP [cytoplasm] + H2O [cytoplasm] + Spermidine [extracellular] → ADP [cytoplasm] + H+ [cytoplasm] + phosphate [cytoplasm] + Spermidine [cytoplasm]

94. succinate transport via proton symport (SUCCt2r)
   H+ [extracellular] + Succinate [extracellular] ⇌ H+ [cytoplasm] + Succinate [cytoplasm]

95. sucrose transport in via proton symport (SUCRt2)
   H+ [extracellular] + Sucrose [extracellular] → H+ [cytoplasm] + Sucrose [cytoplasm]

96. sulfoacetate transport via ABC system (SULFACabc)
   ATP [cytoplasm] + H2O [cytoplasm] + sulfoacetate [extracellular] → ADP [cytoplasm] + H+ [cytoplasm] + phosphate [cytoplasm] + sulfoacetate [cytoplasm]
   Genes: Micrococcus_luteus_RIT324w__.RAST.CDS.2090 and Micrococcus_luteus_RIT324w__.RAST.CDS.2091 and Micrococcus_luteus_RIT324w__.RAST.CDS.2092

97. taurine transport via ABC system (TAURabc), EC 3.6.3.36
   ATP [cytoplasm] + H2O [cytoplasm] + Taurine [extracellular] → ADP [cytoplasm] + H+ [cytoplasm] + phosphate [cytoplasm] + Taurine [cytoplasm]
   Genes: Micrococcus_luteus_RIT324w__.RAST.CDS.2091 and Micrococcus_luteus_RIT324w__.RAST.CDS.2092 and Micrococcus_luteus_RIT324w__.RAST.CDS.2090

98. thiamine transport via ABC system (THMabc)
   ATP [cytoplasm] + H2O [cytoplasm] + Thiamin [extracellular] → ADP [cytoplasm] + H+ [cytoplasm] + phosphate [cytoplasm] + Thiamin [cytoplasm]
   Genes: unknown gene and Micrococcus_luteus_RIT324w__.RAST.CDS.1550 and Micrococcus_luteus_RIT324w__.RAST.CDS.1551

99. trehalose  transport via ABC system (TREabc)
   ATP [cytoplasm] + H2O [cytoplasm] + Trehalose [extracellular] → ADP [cytoplasm] + H+ [cytoplasm] + phosphate [cytoplasm] + Trehalose [cytoplasm]

100. Tetradecanoate transport via proton symport (TTDCAt2)
   H+ [extracellular] + tetradecanoate (n-C14:0) [extracellular] → H+ [cytoplasm] + tetradecanoate (n-C14:0) [cytoplasm]

101. Tetradecanoate (Transport) (TTDCAtr)
   tetradecanoate (n-C14:0) [extracellular] ⇌ tetradecanoate (n-C14:0) [cytoplasm]

102. uracil transport in via proton symport reversible (URAt2r)
   H+ [extracellular] + uracil [extracellular] ⇌ H+ [cytoplasm] + uracil [cytoplasm]
   Genes: Micrococcus_luteus_RIT324w__.RAST.CDS.1825

103. L-valine reversible transport via proton symport (VALt2r)
   H+ [extracellular] + L-valine [extracellular] ⇌ H+ [cytoplasm] + L-valine [cytoplasm]
   Genes: Micrococcus_luteus_RIT324w__.RAST.CDS.646

104. Major Facilitator (Mfs) Tcdb:2.A.18.6.3 (r1144)
   L-glutamate [extracellular] + Sodium [extracellular] → L-glutamate [cytoplasm] + Sodium [cytoplasm]
   Genes: Micrococcus_luteus_RIT324w__.RAST.CDS.2306 or Micrococcus_luteus_RIT324w__.RAST.CDS.662

105. Major Facilitator(MFS) TCDB:2.A.1.14.6 (r2137)
   Chloride [extracellular] ⇌ Chloride [cytoplasm]

106. Copper transport via ABC system (Cuabc), EC 3.6.3.4
   ATP [cytoplasm] + Cu2+ [extracellular] + H2O [cytoplasm] → ADP [cytoplasm] + Cu2+ [cytoplasm] + H+ [cytoplasm] + phosphate [cytoplasm]
   Genes: Micrococcus_luteus_RIT324w__.RAST.CDS.1942 or Micrococcus_luteus_RIT324w__.RAST.CDS.2474 or Micrococcus_luteus_RIT324w__.RAST.CDS.882 or Micrococcus_luteus_RIT324w__.RAST.CDS.371 or Micrococcus_luteus_RIT324w__.RAST.CDS.125 or Micrococcus_luteus_RIT324w__.RAST.CDS.9 or Micrococcus_luteus_RIT324w__.RAST.CDS.2332

107. Copper export via ATPase (Cut1), EC 3.6.3, 3.6.3.4
   ATP [cytoplasm] + Cu2+ [cytoplasm] + H2O [cytoplasm] → ADP [cytoplasm] + Cu2+ [extracellular] + H+ [cytoplasm] + phosphate [cytoplasm]
   Genes: Micrococcus_luteus_RIT324w__.RAST.CDS.882 or Micrococcus_luteus_RIT324w__.RAST.CDS.1942 or Micrococcus_luteus_RIT324w__.RAST.CDS.2474 or Micrococcus_luteus_RIT324w__.RAST.CDS.9 or Micrococcus_luteus_RIT324w__.RAST.CDS.2332 or Micrococcus_luteus_RIT324w__.RAST.CDS.125 or Micrococcus_luteus_RIT324w__.RAST.CDS.371

108. glucose/mannose:H+ permease (D_GLUMANt)
   D-Glutamate [extracellular] + H+ [cytoplasm] + D-Mannose [cytoplasm] ⇌ D-Glutamate [cytoplasm] + H+ [extracellular] + D-Mannose [extracellular]
   Genes: Micrococcus_luteus_RIT324w__.RAST.CDS.1758

109. mannose transport via ABC transporter (MANabc)
   ATP [cytoplasm] + H2O [cytoplasm] + D-Mannose [extracellular] → ADP [cytoplasm] + H+ [cytoplasm] + D-Mannose [cytoplasm] + phosphate [cytoplasm]

110. D-mannose transport in via proton symport reversible (MANt2r)
   H+ [extracellular] + D-Mannose [extracellular] ⇌ H+ [cytoplasm] + D-Mannose [cytoplasm]
   Genes: Micrococcus_luteus_RIT324w__.RAST.CDS.1758

111. L-lysine reversible transport via proton symport (LYSt2r)
   H+ [extracellular] + L-lysine [extracellular] ⇌ H+ [cytoplasm] + L-lysine [cytoplasm]
   Genes: Micrococcus_luteus_RIT324w__.RAST.CDS.1831

112. L-lysine transport out via proton antiport (cytoplasm to extracellular) (LYSt3)
   H+ [extracellular] + L-lysine [cytoplasm] → H+ [cytoplasm] + L-lysine [extracellular]
   Genes: Micrococcus_luteus_RIT324w__.RAST.CDS.1021

113. magnesium transport via ABC system (MG2abc), EC 3.6.3.2
   ATP [cytoplasm] + H2O [cytoplasm] + magnesium [extracellular] → ADP [cytoplasm] + H+ [cytoplasm] + magnesium [cytoplasm] + phosphate [cytoplasm]

114. magnesium transport in/out via permease (no H+) (MGt5)
   magnesium [cytoplasm] ⇌ magnesium [extracellular]
   Genes: Micrococcus_luteus_RIT324w__.RAST.CDS.1965

Genes: Micrococcus_luteus_RIT324w__.RAST.CDS.2166, Micrococcus_luteus_RIT324w__.RAST.CDS.1780, Micrococcus_luteus_RIT324w__.RAST.CDS.981, Micrococcus_luteus_RIT324w__.RAST.CDS.109, Micrococcus_luteus_RIT324w__.RAST.CDS.1778, Micrococcus_luteus_RIT324w__.RAST.CDS.1265, Micrococcus_luteus_RIT324w__.RAST.CDS.1226, Micrococcus_luteus_RIT324w__.RAST.CDS.376, Micrococcus_luteus_RIT324w__.RAST.CDS.2092, Micrococcus_luteus_RIT324w__.RAST.CDS.2091, Micrococcus_luteus_RIT324w__.RAST.CDS.2090, Micrococcus_luteus_RIT324w__.RAST.CDS.2332, Micrococcus_luteus_RIT324w__.RAST.CDS.9, Micrococcus_luteus_RIT324w__.RAST.CDS.125, Micrococcus_luteus_RIT324w__.RAST.CDS.371, Micrococcus_luteus_RIT324w__.RAST.CDS.882, Micrococcus_luteus_RIT324w__.RAST.CDS.2474, Micrococcus_luteus_RIT324w__.RAST.CDS.1942, Micrococcus_luteus_RIT324w__.RAST.CDS.365, Micrococcus_luteus_RIT324w__.RAST.CDS.2266, Micrococcus_luteus_RIT324w__.RAST.CDS.878, Micrococcus_luteus_RIT324w__.RAST.CDS.1957, Micrococcus_luteus_RIT324w__.RAST.CDS.2305, Micrococcus_luteus_RIT324w__.RAST.CDS.1965, Micrococcus_luteus_RIT324w__.RAST.CDS.1758, Micrococcus_luteus_RIT324w__.RAST.CDS.1737, Micrococcus_luteus_RIT324w__.RAST.CDS.2306, Micrococcus_luteus_RIT324w__.RAST.CDS.1761, Micrococcus_luteus_RIT324w__.RAST.CDS.1241, Micrococcus_luteus_RIT324w__.RAST.CDS.1925, Micrococcus_luteus_RIT324w__.RAST.CDS.646, Micrococcus_luteus_RIT324w__.RAST.CDS.2155, Micrococcus_luteus_RIT324w__.RAST.CDS.1424, Micrococcus_luteus_RIT324w__.RAST.CDS.543, Micrococcus_luteus_RIT324w__.RAST.CDS.2156, Micrococcus_luteus_RIT324w__.RAST.CDS.542, Micrococcus_luteus_RIT324w__.RAST.CDS.1425, Micrococcus_luteus_RIT324w__.RAST.CDS.1831, Micrococcus_luteus_RIT324w__.RAST.CDS.1021, Micrococcus_luteus_RIT324w__.RAST.CDS.269, Micrococcus_luteus_RIT324w__.RAST.CDS.864, Micrococcus_luteus_RIT324w__.RAST.CDS.862, Micrococcus_luteus_RIT324w__.RAST.CDS.163, Micrococcus_luteus_RIT324w__.RAST.CDS.165, Micrococcus_luteus_RIT324w__.RAST.CDS.2256, Micrococcus_luteus_RIT324w__.RAST.CDS.397, Micrococcus_luteus_RIT324w__.RAST.CDS.972, Micrococcus_luteus_RIT324w__.RAST.CDS.970, Micrococcus_luteus_RIT324w__.RAST.CDS.969, Micrococcus_luteus_RIT324w__.RAST.CDS.971, Micrococcus_luteus_RIT324w__.RAST.CDS.973, Micrococcus_luteus_RIT324w__.RAST.CDS.1896, Micrococcus_luteus_RIT324w__.RAST.CDS.2272, Micrococcus_luteus_RIT324w__.RAST.CDS.1550, Micrococcus_luteus_RIT324w__.RAST.CDS.1551, Micrococcus_luteus_RIT324w__.RAST.CDS.1825, Micrococcus_luteus_RIT324w__.RAST.CDS.415, Micrococcus_luteus_RIT324w__.RAST.CDS.414, Micrococcus_luteus_RIT324w__.RAST.CDS.416, Micrococcus_luteus_RIT324w__.RAST.CDS.662